Spermidine biosynthesis in Flagellimonas pacifica

Class: Amine and polyamine biosynthesis. Proteins placed by automatic annotation (unreviewed entries).

Sub-pathway: spermidine from putrescine
Step 1 of 1: spermidine synthase (EC 2.5.1.16). Genes: speE (SAMN06265377_3180, A0A285MVW4)
  S-adenosyl 3-(methylsulfanyl)propylamine + putrescine = S-methyl-5'-thioadenosine + spermidine + H(+) [RHEA:12721]
